G2 Phase

Organism: Mus musculus
Source: Reactome R-MMU-68911; GO: regulation of mitotic cell cycle (GO:0007346)

Inferred computationally, by protein orthology, from the curated human pathway; names of forms and residue numbers follow that pathway's proteins.

Evidence (PubMed): 27626033, 12921238

Parent pathway: Mitotic G2-G2/M phases

Steps in order:

Step 1. Association of Cyclin A:phospho-Cdk2(Thr 160) with E2F1/E2F3
Equation: E2F1/E2F3 + CCNA:p-T160-CDK2 -> CCNA:p-T160-CDK2:E2F1/E2F3
Location: nucleoplasm
Where:
  E2F1/E2F3 = any of E2F1, E2F3
  CCNA:p-T160-CDK2 = complex of p-T160-CDK2 (Cdk2), CCNA
  p-T160-CDK2 (Cdk2): with O-phospho-L-threonine at 160
  CCNA = any of CCNA1, CCNA2
  CCNA:p-T160-CDK2:E2F1/E2F3 = complex of E2F1/E2F3, CCNA:p-T160-CDK2
Evidence (PubMed): 8033208, 7958856
Leads to: step 2

Step 2. Phosphorylation of E2F1/E2F3 by Cyclin A:phosph-Cdk2(Thr 160)
Equation: ATP + CCNA:p-T160-CDK2:E2F1/E2F3 -> ADP + CCNA:p-T160-CDK2:p-E2F1/p-E2F3
Location: nucleoplasm
Enzyme or catalyst: CCNA:p-T160-CDK2:E2F1/E2F3, cyclin-dependent protein serine/threonine kinase activity (active unit: p-T160-CDK2 (Cdk2)) (EC 2.7.11.22)
Where:
  CCNA:p-T160-CDK2:p-E2F1/p-E2F3 = complex of p-E2F1/p-E2F3, CCNA:p-T160-CDK2
  p-E2F1/p-E2F3 = any of p-E2F1, p-E2F3
  p-E2F1: with phosphorylated residue
  p-E2F3: with phosphorylated residue
Evidence (PubMed): 8033208, 7958856

Members (5): Ccna1, Ccna2, Cdk2, E2f1, E2f3